L-lysine degradation via saccharopine pathway in Photobacterium aquimaris

Class: Amino-acid degradation. Proteins placed by automatic annotation (unreviewed entries).

Sub-pathway: glutaryl-CoA from L-lysine
Step 6 of 6: dihydrolipoyllysine-residue succinyltransferase (EC 2.3.1.61). Genes: sucB (PAQU9191_00241, A0A1Y6KV41)
  N(6)-[(R)-dihydrolipoyl]-L-lysyl-[protein] + succinyl-CoA = N(6)-[(R)-S(8)-succinyldihydrolipoyl]-L-lysyl-[protein] + CoA [RHEA:15213]
